Organism: Thalassoglobus neptunius. Proteins placed by automatic annotation (unreviewed entries).

Member: molybdopterin adenylyltransferase (EC 2.7.7.75). Genes: mog (KOR42_14750, A0A5C5X5A0)
  molybdopterin + ATP + H(+) = adenylyl-molybdopterin + diphosphate [RHEA:31331]
Member: molybdopterin molybdotransferase (EC 2.10.1.1). Genes: moeA_1 (KOR42_09070, A0A5C5X3L1), moeA_3 (KOR42_17910, A0A5C5X5N4), moeA_2 (KOR42_09130, A0A5C5X6B8)
  adenylyl-molybdopterin + molybdate = Mo-molybdopterin + AMP + H(+) [RHEA:35047]
Member: GTP 3',8-cyclase (EC 4.1.99.22). Genes: moaA_1 (KOR42_01640, A0A5C5X2F8)
  GTP + AH2 + S-adenosyl-L-methionine = (8S)-3',8-cyclo-7,8-dihydroguanosine 5'-triphosphate + 5'-deoxyadenosine + L-methionine + A + H(+) [RHEA:49576]
Member: cyclic pyranopterin monophosphate synthase (EC 4.6.1.17). Genes: moaC (KOR42_21960, A0A5C5X793)
  (8S)-3',8-cyclo-7,8-dihydroguanosine 5'-triphosphate = cyclic pyranopterin phosphate + diphosphate [RHEA:49580]
Other members. Genes: moaD (KOR42_17710, A0A5C5X5L2)

Pathway: molybdopterin biosynthesis (cofactor biosynthesis) in Thalassoglobus neptunius.
